# HARS1
Organism: Homo sapiens
Evidence: text mining, prediction, high-throughput screens or automatic expansion of pathway diagrams; not curated as such by hand
Identifier: P12081
Protein name: Histidine--tRNA ligase, cytoplasmic

Text-mined or predicted regulation:
- Transcription factors without a cited paper, each regulates transcription of HARS1: EGR1 [ENCODE-proximal]; STAT1 [PAZAR, DoRothEA confidence D]